AMP biosynthesis via de novo pathway in Campylobacter estrildidarum

Class: Purine metabolism. Proteins placed by automatic annotation (unreviewed entries).

Sub-pathway: AMP from IMP
Step 1 of 2: adenylosuccinate synthase (EC 6.3.4.4). Genes: purA (CQA69_02195, A0A4U7BLP6)
  IMP + L-aspartate + GTP = N(6)-(1,2-dicarboxyethyl)-AMP + GDP + phosphate + 2 H(+) [RHEA:15753]
Step 2 of 2: adenylosuccinate lyase (EC 4.3.2.2). Genes: CQA69_03745 (A0A4V6DWF8)
  N(6)-(1,2-dicarboxyethyl)-AMP = fumarate + AMP [RHEA:16853]
  (2S)-2-[5-amino-1-(5-phospho-beta-D-ribosyl)imidazole-4-carboxamido]succinate = 5-amino-1-(5-phospho-beta-D-ribosyl)imidazole-4-carboxamide + fumarate [RHEA:23920]

Not placed at a step:
Other members. Genes: CQA69_05855 (A0A4U7BGV8)
